Phenylpropanoid biosynthesis, initial reactions

Organism: Eragrostis curvula
Source: Plant Reactome R-ECU-1119582; GO: coumarin biosynthetic process (GO:0009805)

Inferred computationally, by protein orthology, from the curated rice pathway; names of forms and residue numbers follow that pathway's proteins.

Part of: Secondary metabolism

Steps in order:

Step 1. Phenylalanine ammonia-lyase
L-Phe → NH3 + trans-cinnamate
Location: cytosol
Catalyst: phenylalanine ammonia-lyase, phenylalanine ammonia-lyase activity (EC 4.3.1.24)
Where:
  L-Phe = L-phenylalanine zwitterion
  trans-cinnamate = trans-cinnamic acid
  phenylalanine ammonia-lyase = any of Homologues of phenylalanine ammonia-lyase (LOC_OS04G43760.1), Homologues of phenylalanine ammonia-lyase (LOC_OS02G41680.1), Homologues of phenylalanine ammonia-lyase (LOC_OS04G43800.1), EJB05_20712, EJB05_20710, Homologues of phenylalanine ammonia-lyase (LOC_OS05G35290.1)
  Homologues of phenylalanine ammonia-lyase (LOC_OS04G43760.1) = any of EJB05_38711, EJB05_38697
  Homologues of phenylalanine ammonia-lyase (LOC_OS02G41680.1) = any of EJB05_20714, EJB05_20713
  Homologues of phenylalanine ammonia-lyase (LOC_OS04G43800.1) = any of EJB05_38696, EJB05_38710
  Homologues of phenylalanine ammonia-lyase (LOC_OS05G35290.1) = any of EJB05_06121, EJB05_06122, EJB05_56488
Follows, from another pathway: aromatic amino acid transferase (in Phenylalanine biosynthesis I)
Next: step 2

Step 2. Trans-cinnamate 4-monooxygenase
trans-cinnamate + O2 + NADPH + H+ → H2O + NADP+ + 4-coumarate
Location: cytosol
Catalyst: Trans-cinnamate 4-monooxygenase., trans-cinnamate 4-monooxygenase activity (EC 1.14.14.91)
Where:
  4-coumarate = trans-4-coumaric acid
  Trans-cinnamate 4-monooxygenase. = any of Homologues of cytochrome P450 (LOC_OS05G25640.1), EJB05_18565
  Homologues of cytochrome P450 (LOC_OS05G25640.1) = any of EJB05_34912, EJB05_34922

Genes (14): EJB05_06121, EJB05_06122, EJB05_18565, EJB05_20710, EJB05_20712, EJB05_20713, EJB05_20714, EJB05_34912, EJB05_34922, EJB05_38696, EJB05_38697, EJB05_38710, EJB05_38711, EJB05_56488